Proteasomal Pup-dependent pathway in Streptomyces triticiradicis

Class: Protein degradation. Proteins placed by automatic annotation (unreviewed entries).

Other members. Genes: pup (F8144_06795, A0A7J5DKU8), pafA (F8144_06825, A0A7J5DKW2), prcB (F8144_06805, A0A7J5DKY2), prcA (F8144_06810, A0A7J5DL44)
